Hypericibacter-adhaerens (paromita98/RECONSTRUCTION-OF-GENOME-SCALE-METABOLIC-MODEL): thiamine diphosphate biosynthesis II (Bacillus)
Organism: Hypericibacter adhaerens
3 reactions.

1. 2-methyl-4-amino-5-hydroxymethylpyrimidine-diphosphate:4-methyl-5-(2-phosphoethyl)-thiazole 2-methyl-4-aminopyridine-5-methenyltransferase (rxn02305_c0), EC 2.5.1.3
   4-Methyl-5--2-phosphoethyl-thiazole + 4-Amino-2-methyl-5-diphosphomethylpyrimidine → PPi + Thiamine phosphate  (cytosol)

2. ATP:thiamin-phosphate phosphotransferase (rxn00438_c0), EC 2.7.4.16
   H+ + ATP + Thiamine phosphate → TPP + ADP  (cytosol)

3. thiamine-phosphate diphosphorylase (rxn23042_c0), EC 2.5.1.3
   H+ + 4-Amino-2-methyl-5-diphosphomethylpyrimidine + 2-(2-Carboxy-4-methylthiazol-5-yl)ethyl phosphate → PPi + CO2 + Thiamine phosphate  (cytosol)